N(7)-methylguanine-tRNA biosynthesis in Aureitalea marina

Class: tRNA modification. Proteins placed by automatic annotation (unreviewed entries).

Member: tRNA (guanine(46)-N(7))-methyltransferase (EC 2.1.1.33). Genes: trmB (BST85_13720, A0A2S7KTD7)
  guanosine(46) in tRNA + S-adenosyl-L-methionine = N(7)-methylguanosine(46) in tRNA + S-adenosyl-L-homocysteine [RHEA:42708]
